Pentose phosphate pathway in Tepidamorphus gemmatus

Class: Carbohydrate degradation. Proteins placed by automatic annotation (unreviewed entries).

Sub-pathway: D-ribose 5-phosphate from D-ribulose 5-phosphate (non-oxidative stage)
Step 1 of 1: ribose-5-phosphate isomerase (EC 5.3.1.6). Genes: rpiA (EDC22_10345, A0A4R3MJ20)
  aldehydo-D-ribose 5-phosphate = D-ribulose 5-phosphate [RHEA:14657]

Sub-pathway: D-glyceraldehyde 3-phosphate and beta-D-fructose 6-phosphate from D-ribose 5-phosphate and D-xylulose 5-phosphate (non-oxidative stage)
Step 2 of 3: transaldolase (EC 2.2.1.2). Genes: tal (EDC22_10636, A0A4R3M9P4)
  D-sedoheptulose 7-phosphate + D-glyceraldehyde 3-phosphate = D-erythrose 4-phosphate + beta-D-fructose 6-phosphate [RHEA:17053]
